Redox homeostasis > thiol-based redox regulation > thioredoxin activities > atypical thioredoxin (ACHT)
Prasinoderma coloniale, MapMan bin assignment (PLAZA 5.0)

Identifier: 10.4.3.5
Parent bin: Redox homeostasis > thiol-based redox regulation > thioredoxin activities

Genes assigned to this bin (3):
- PRCOL_00001351
- PRCOL_00001835
- PRCOL_00003728
